Protoporphyrin-IX biosynthesis in Tepidamorphus gemmatus

Class: Porphyrin-containing compound metabolism. Proteins placed by automatic annotation (unreviewed entries).

Sub-pathway: 5-aminolevulinate from glycine
Step 1 of 1: 5-aminolevulinate synthase (EC 2.3.1.37). Genes: EDC22_11463 (A0A4R3LYP0), EDC22_107226 (A0A4V6NZN7)
  succinyl-CoA + glycine + H(+) = 5-aminolevulinate + CO2 + CoA [RHEA:12921]

Sub-pathway: coproporphyrinogen-III from 5-aminolevulinate
Step 1 of 4: porphobilinogen synthase (EC 4.2.1.24). Genes: EDC22_104263 (A0A4R3MD21)
  2 5-aminolevulinate = porphobilinogen + 2 H2O + H(+) [RHEA:24064]
Step 2 of 4: hydroxymethylbilane synthase (EC 2.5.1.61). Genes: hemC (EDC22_10388, A0A4R3ME67)
  4 porphobilinogen + H2O = hydroxymethylbilane + 4 NH4(+) [RHEA:13185]
Step 3 of 4: uroporphyrinogen-III synthase (EC 4.2.1.75). Genes: EDC22_10387 (A0A4R3MJ61)
  hydroxymethylbilane = uroporphyrinogen III + H2O [RHEA:18965]
Step 4 of 4: uroporphyrinogen decarboxylase (EC 4.1.1.37). Genes: hemE (EDC22_103211, A0A4V2UZM7)
  uroporphyrinogen III + 4 H(+) = coproporphyrinogen III + 4 CO2 [RHEA:19865]

Sub-pathway: protoporphyrinogen-IX from coproporphyrinogen-III (AdoMet route)
Step 1 of 1: coproporphyrinogen dehydrogenase (EC 1.3.98.3). Genes: EDC22_107215 (A0A4R3MBQ0)
  coproporphyrinogen III + 2 S-adenosyl-L-methionine = protoporphyrinogen IX + 2 5'-deoxyadenosine + 2 L-methionine + 2 CO2 [RHEA:15425]

Sub-pathway: protoporphyrinogen-IX from coproporphyrinogen-III (O2 route)
Step 1 of 1: coproporphyrinogen oxidase (EC 1.3.3.3). Genes: hemF (EDC22_101473, A0A4R3MJS5)
  coproporphyrinogen III + O2 + 2 H(+) = protoporphyrinogen IX + 2 CO2 + 2 H2O [RHEA:18257]

Sub-pathway: protoporphyrin-IX from protoporphyrinogen-IX
Step 1 of 1. Genes: EDC22_103210 (A0A4R3MHL1)
  protoporphyrinogen IX + 3 A = protoporphyrin IX + 3 AH2 [RHEA:62000]
